# Polyamine metabolism > polyamine conjugation > polyamine N-acetyltransferase (NATA)

Organism: Manihot esculenta
Source: MapMan bin assignment (MapMan store resource 540)

Genes assigned to this bin (4):
- LOC110618889 (probable acetyltransferase NATA1-like)
- LOC110619348 (probable acetyltransferase NATA1-like)
- LOC110619593 (probable acetyltransferase NATA1-like)
- LOC110624136 (probable acetyltransferase NATA1-like)

Identifier: 8.4.3
Parent bin: Polyamine metabolism > polyamine conjugation
